Succinyl-CoA degradation in Pseudozyma flocculosa

Class: Ketone metabolism. Proteins placed by automatic annotation (unreviewed entries).

Sub-pathway: acetoacetyl-CoA from succinyl-CoA
Step 1 of 1: 3-oxoacid CoA-transferase (EC 2.8.3.5). Genes: PSFLO_01937 (A0A5C3EXV5)
  a 3-oxo acid + succinyl-CoA = a 3-oxoacyl-CoA + succinate [RHEA:24564]
